Vesicle trafficking > Golgi-ER retrograde trafficking > vesicle tethering > COG tethering complex > component COG2
Carica papaya, MapMan bin assignment (PLAZA 5.0)

Identifier: 22.2.3.1.2
Parent bin: Vesicle trafficking > Golgi-ER retrograde trafficking > vesicle tethering > COG tethering complex

Genes assigned to this bin (1):
- Cpa.g.sc13.138
